Alpha-ribazole biosynthesis in Pseudobacteroides cellulosolvens ATCC 35603 = DSM 2933

Class: Nucleoside biosynthesis. Proteins placed by automatic annotation (unreviewed entries).

Sub-pathway: alpha-ribazole from 5,6-dimethylbenzimidazole
Step 1 of 2: nicotinate-nucleotide--dimethylbenzimidazole phosphoribosyltransferase (EC 2.4.2.21). Genes: cobT (Bccel_1774, A0A0L6JL53), cobT (Bccel_3246, A0A0L6JQK6)
  5,6-dimethylbenzimidazole + nicotinate beta-D-ribonucleotide = alpha-ribazole 5'-phosphate + nicotinate + H(+) [RHEA:11196]
